Organism: Hafnia paralvei. Proteins placed by automatic annotation (unreviewed entries).

Member: apolipoprotein N-acyltransferase (EC 2.3.1.269). Genes: lnt (CJD50_01270, A0A2A2MGT1)
  N-terminal S-1,2-diacyl-sn-glyceryl-L-cysteinyl-[lipoprotein] + a glycerophospholipid = N-acyl-S-1,2-diacyl-sn-glyceryl-L-cysteinyl-[lipoprotein] + a 2-acyl-sn-glycero-3-phospholipid + H(+) [RHEA:48228]

Pathway: lipoprotein biosynthesis (N-acyl transfer) (protein modification) in Hafnia paralvei.
